Nicotinate and nicotinamide metabolism - Sulfurimonas aquatica
KEGG pathway saqt00760
Organism: Sulfurimonas aquatica (Prokaryotes > Bacteria > Campylobacterota > Sulfurimonas)
Projected from a reference pathway through KEGG orthologs, so not all of it need apply to this organism.
Class: Metabolism > Metabolism of cofactors and vitamins

NAD biosynthesis, aspartate => quinolinate => NAD (module M00115, complete in this genome)
Step 1: L-Aspartate => Iminoaspartate. L-Aspartate + Oxygen <=> Iminoaspartate + Hydrogen peroxide (R00481, EC 1.4.3.16). Catalysed by L-aspartate oxidase: GJV85_02540.
Step 2: Iminoaspartate => Quinolinate. Quinolinate + 2 H2O + Orthophosphate <=> Iminoaspartate + Glycerone phosphate (R04292, EC 2.5.1.72). Catalysed by quinolinate synthase: nadA (GJV85_03895).
Step 3: Quinolinate => Nicotinate D-ribonucleotide. Nicotinate D-ribonucleotide + Diphosphate + CO2 <=> Quinolinate + 5-Phospho-alpha-D-ribose 1-diphosphate (R03348, EC 2.4.2.19). Catalysed by nicotinate-nucleotide pyrophosphorylase (carboxylating): GJV85_03900.
Step 4: Nicotinate D-ribonucleotide <=> Deamino-NAD+. ATP + Nicotinate D-ribonucleotide <=> Diphosphate + Deamino-NAD+ (R03005, EC 2.7.7.18). Catalysed by nicotinate-nucleotide adenylyltransferase: nadD (GJV85_11170).
Step 5: Deamino-NAD+ => NAD+. ATP + Deamino-NAD+ + Ammonia <=> AMP + Diphosphate + NAD+ (R00189, EC 6.3.1.5). Catalysed by NAD+ synthase: GJV85_08150.

Further reactions
  Nicotinate D-ribonucleotide => Nicotinate D-ribonucleoside. Nicotinate D-ribonucleotide + H2O <=> Nicotinate D-ribonucleoside + Orthophosphate (R03346, EC 3.1.3.5). Catalysed by 5'-nucleotidase: GJV85_04235; 5'/3'-nucleotidase: surE (GJV85_03175).
  Nicotinamide D-ribonucleotide <=> NAD+. ATP + Nicotinamide D-ribonucleotide <=> Diphosphate + NAD+ (R00137, EC 2.7.7.18). Catalysed by nicotinate-nucleotide adenylyltransferase: nadD.
  NAD+ => NADP+. ATP + NAD+ <=> ADP + NADP+ (R00104, EC 2.7.1.23). Catalysed by NAD+ kinase: GJV85_06355.
  NAD+ => Nicotinamide. NAD+ + Histone N6-acetyl-L-lysine + H2O <=> Nicotinamide + Histone-L-lysine + O-Acetyl-ADP-ribose + H+ (R10633, EC 2.3.1.286). Catalysed by NAD-dependent protein deacetylase/lipoamidase: GJV85_03675, GJV85_08250.
  NAD+ => Nicotinamide. NAD+ + Protein N6-acetyl-L-lysine + H2O <=> Nicotinamide + Protein lysine + O-Acetyl-ADP-ribose + H+ (R10634, EC 2.3.1.286). Catalysed by NAD-dependent protein deacetylase/lipoamidase: GJV85_03675, GJV85_08250.
  Nicotinamide D-ribonucleotide => Nicotinate D-ribonucleotide. Nicotinamide D-ribonucleotide + H2O <=> Nicotinate D-ribonucleotide + Ammonia (R02322, EC 3.5.1.42). Catalysed by nicotinamide-nucleotide amidase: GJV85_08980.
  Nicotinamide D-ribonucleotide => Nicotinamide-beta-riboside. Nicotinamide D-ribonucleotide + H2O <=> Nicotinamide-beta-riboside + Orthophosphate (R02323, EC 3.1.3.5). Catalysed by 5'-nucleotidase: GJV85_04235; 5'/3'-nucleotidase: surE.

Compounds on the reference map, across all species
NAD+; NADP+; Pyruvate; Succinate; L-Aspartate; Glycerone phosphate; Fumarate; Nicotinamide; Propanoate; Succinate semialdehyde; Nicotinate; 4-Aminobutanoate; Nicotinamide D-ribonucleotide; Nicotine; Deamino-NAD+; 2,3-Dimethylmaleate; 6-Hydroxynicotinate; (S)-6-Hydroxynicotine; 2,5-Dihydroxypyridine; Nicotinate D-ribonucleotide; 6-Hydroxypseudooxynicotine; Maleic acid; Maleamate; Methylitaconate; 1-Methylnicotinamide; 2-Methyleneglutarate; (R)-6-Hydroxynicotine; 2,6-Dihydroxypyridine; Nicotinamide-beta-riboside; 2,3,6-Trihydroxypyridine; (2R,3S)-2,3-Dimethylmalate; Quinolinate; 6-Oxo-1,4,5,6-tetrahydronicotinate; Nicotinurate; Iminoaspartate; Nicotinate D-ribonucleoside; N1-Methyl-2-pyridone-5-carboxamide; N1-Methyl-4-pyridone-5-carboxamide; 1-Methylpyrrolinium; 2,6-Dihydroxynicotinate; 2,6-Dihydroxypseudooxynicotine; 4-Methylaminobutyrate; 2,6-Dihydroxy-N-methylmyosmine; Blue pigment; 2-Formylglutarate; (R)-Nicotine; (S)-2-(Hydroxymethyl)glutarate; N-Formylmaleamic acid; 4-Oxo-1-(3-pyridyl)-1-butanone; 3-Succinoylpyridine; 6-Hydroxy-3-succinoylpyridine; Pseudooxynicotine; 3,3'-Bipyridine-2,2',5,5',6,6'-hexol; 5-(N-Methyl-4,5-dihydro-1H-pyrrol-2-yl)pyridin-2-ol; N-Methylmyosmine

Modules complete in this genome
  NAD biosynthesis, aspartate => quinolinate => NAD (M00115)

Related pathways
  Citrate cycle (TCA cycle); Alanine, aspartate and glutamate metabolism; Pyruvate metabolism; C5-Branched dibasic acid metabolism
